23S rRNA modification in Terribacillus goriensis MP602

Genome GCF_000725365.1 (Bacilli); 6 of 12 orthologous groups present.

- RlmH, 23S rRNA pseudoU1915 N3-methylase RlmH (COG1576; EC 2.1.1.177): GZ22_RS12710 (WP_038563161.1, 159 aa)
  pseudouridine(1915) in 23S rRNA + S-adenosyl-L-methionine = N(3)-methylpseudouridine(1915) in 23S rRNA + S-adenosyl-L-homocysteine + H(+)
- RlmK, 23S rRNA G2069 N7-methylase RlmK or C1962 C5-methylase RlmI (COG1092; EC 2.1.1.264): GZ22_RS02250 (WP_038558268.1, 398 aa)
  guanosine(2069) in 23S rRNA + S-adenosyl-L-methionine = N(2)-methylguanosine(2069) in 23S rRNA + S-adenosyl-L-homocysteine + H(+)
- RlmL, 23S rRNA G2445 N2-methylase RlmL (COG0116; EC 2.1.1.173): GZ22_RS07830 (WP_038565781.1, 377 aa)
  guanosine(2445) in 23S rRNA + S-adenosyl-L-methionine = N(2)-methylguanosine(2445) in 23S rRNA + S-adenosyl-L-homocysteine + H(+)
- RluA, 23S rRNA- or tRNA-specific pseudouridine synthase RluA (COG0564; EC 5.4.99.28;EC 5.4.99.29): GZ22_RS03345 (WP_038558633.1, 300 aa), GZ22_RS05010 (WP_038559405.1, 287 aa), GZ22_RS06200 (WP_038560003.1, 303 aa)
  uridine(32) in tRNA = pseudouridine(32) in tRNA; uridine(746) in 23S rRNA = pseudouridine(746) in 23S rRNA
- MrnC, 23S rRNA maturation mini-RNase III (COG1939; EC 3.1.26.-): GZ22_RS17050 (WP_038565124.1, 134 aa)
- YhaM, 23S rRNA maturation 3'-5' exoribonuclease YhaM (COG3481): GZ22_RS04600 (WP_038559216.1, 315 aa)
Not found in this genome: RlmE (COG0293), RlmF (COG3129), RlmJ (COG2961), RlmM (COG2933), RlmN (COG0820), RlhA (COG0826)
